Abacavir ADME

Organism: Danio rerio
Source: Reactome R-DRE-2161522

Inferred computationally, by protein orthology, from the curated human pathway; names of forms and residue numbers follow that pathway's proteins.

Part of: Drug ADME
Child pathways:
- Abacavir transmembrane transport
- Abacavir metabolism

References, PMID: 18479171

Participating genes (sub-pathways included) (6): adh5, adh8a, adh8b, mapda, slc22a2, slc22a3